# Ssxb8
Organism: Mus musculus (translated from human by orthology)
Evidence: text mining, prediction, high-throughput screens or automatic expansion of pathway diagrams; not curated as such by hand
Identifier: B1AY40

Text-mined or predicted regulation:
1. Transcription factors without a cited paper, each regulates transcription of Ssxb8: Fos [PAZAR, DoRothEA confidence D]